# Lysine biosynthesis - Candidatus Borrelia fainii
KEGG pathway bfai00300
Organism: Candidatus Borrelia fainii (Prokaryotes > Bacteria > Spirochaetota > Borrelia)
Derived from the reference map by orthology, which does not show that the pathway is active here.
Class: Metabolism > Amino acid metabolism

## Reactions
  N-Succinyl-LL-2,6-diaminoheptanedioate => LL-2,6-Diaminoheptanedioate. N-Succinyl-LL-2,6-diaminoheptanedioate + H2O <=> Succinate + LL-2,6-Diaminoheptanedioate (R02734, EC 3.5.1.18). Catalysed by succinyl-diaminopimelate desuccinylase: BOFE_02960.
  meso-2,6-Diaminoheptanedioate => UDP-N-acetylmuramoyl-L-alanyl-gamma-D-glutamyl-meso-2,6-diaminopimelate. ATP + UDP-N-acetylmuramoyl-L-alanyl-D-glutamate + meso-2,6-Diaminoheptanedioate <=> ADP + Orthophosphate + UDP-N-acetylmuramoyl-L-alanyl-gamma-D-glutamyl-meso-2,6-diaminopimelate (R02788, EC 6.3.2.13). Catalysed by UDP-N-acetylmuramoyl-L-alanyl-D-glutamate--2,6-diaminopimelate ligase: murE (BOFE_06610).
  UDP-N-acetylmuramoyl-L-alanyl-gamma-D-glutamyl-meso-2,6-diaminopimelate => UDP-N-acetylmuramoyl-L-alanyl-D-glutamyl-6-carboxy-L-lysyl-D-alanyl-D-alanine. ATP + UDP-N-acetylmuramoyl-L-alanyl-gamma-D-glutamyl-meso-2,6-diaminopimelate + D-Alanyl-D-alanine <=> ADP + Orthophosphate + UDP-N-acetylmuramoyl-L-alanyl-D-glutamyl-6-carboxy-L-lysyl-D-alanyl-D-alanine (R04617, EC 6.3.2.10). Catalysed by UDP-N-acetylmuramoyl-tripeptide--D-alanyl-D-alanine ligase: murF (BOFE_05550).
